# Valine, leucine and isoleucine degradation - Parerythrobacter aurantius
KEGG pathway paui00280
Organism: Parerythrobacter aurantius (Prokaryotes > Bacteria > Alphaproteobacteria > Parerythrobacter)
Derived from the reference map by orthology, which does not show that the pathway is active here.
Only part of this genome's gene assignments is listed here.
Class: Metabolism > Amino acid metabolism

[Reactions]
  Enzyme N6-(dihydrolipoyl)lysine => Enzyme N6-(lipoyl)lysine. Enzyme N6-(dihydrolipoyl)lysine + NAD+ <=> Enzyme N6-(lipoyl)lysine + NADH + H+ (R07618, EC 1.8.1.4). Catalysed by dihydrolipoyl dehydrogenase: lpdA (WAB17_10225), lpdA (WAB17_12010).
  (R)-Methylmalonyl-CoA <=> Succinyl-CoA (R00833, EC 5.4.99.2). Catalysed by methylmalonyl-CoA mutase: scpA (WAB17_13335).
  Acetoacetate <=> Acetoacetyl-CoA. Succinyl-CoA + Acetoacetate <=> Succinate + Acetoacetyl-CoA (R00410, EC 2.8.3.5). Catalysed by 3-oxoacid CoA-transferase subunit A: WAB17_04875.
